A KEGG organism pathway
Organism: Altererythrobacter sp. B11 (Prokaryotes > Bacteria > Alphaproteobacteria > Altererythrobacter)
Derived from the reference map by orthology, which does not show that the pathway is active here.

[Reaction sequence 1]
(1) L-Histidine => Urocanate. L-Histidine <=> Urocanate + Ammonia (R01168, EC 4.3.1.3). Catalysed by histidine ammonia-lyase: AEB_P2524.
(2) Urocanate => 4-Imidazolone-5-propanoate. 4-Imidazolone-5-propanoate <=> Urocanate + H2O (R02914, EC 4.2.1.49). Catalysed by urocanate hydratase: AEB_P2526.
(3) 4-Imidazolone-5-propanoate => N-Formimino-L-glutamate. 4-Imidazolone-5-propanoate + H2O <=> N-Formimino-L-glutamate (R02288, EC 3.5.2.7). Catalysed by imidazolonepropionase: AEB_P2523.
(4) N-Formimino-L-glutamate => N-Formyl-L-glutamate. N-Formimino-L-glutamate + H2O <=> N-Formyl-L-glutamate + Ammonia (R02286, EC 3.5.3.13). Catalysed by formimidoylglutamate deiminase: AEB_P2522.
(5) N-Formyl-L-glutamate => L-Glutamate. N-Formyl-L-glutamate + H2O <=> Formate + L-Glutamate (R00525, EC 3.5.1.68). Catalysed by N-formylglutamate deformylase: AEB_P2525.

[Reaction sequence 2 (genes listed for only part of it)]
(1) 5-Phospho-alpha-D-ribose 1-diphosphate <=> 1-(5-Phospho-D-ribosyl)-ATP. 1-(5-Phospho-D-ribosyl)-ATP + Diphosphate <=> ATP + 5-Phospho-alpha-D-ribose 1-diphosphate (R01071, EC 2.4.2.17). Catalysed by ATP phosphoribosyltransferase: AEB_P2918; ATP phosphoribosyltransferase regulatory subunit: AEB_P1382.
(2) 1-(5-Phospho-D-ribosyl)-ATP => Phosphoribosyl-AMP. 1-(5-Phospho-D-ribosyl)-ATP + H2O <=> Phosphoribosyl-AMP + Diphosphate (R04035, EC 3.6.1.31). Catalysed by phosphoribosyl-ATP pyrophosphohydrolase: AEB_P3455.
(3) Phosphoribosyl-AMP => 5-(5-Phospho-D-ribosylaminoformimino)-1-(5-phosphoribosyl)-imidazole-4-carboxamide. Reaction R04037. No gene is listed for this step.
(4) 5-(5-Phospho-D-ribosylaminoformimino)-1-(5-phosphoribosyl)-imidazole-4-carboxamide <=> N-(5'-Phospho-D-1'-ribulosylformimino)-5-amino-1-(5''-phospho-D-ribosyl)-4-imidazolecarboxamide (R04640, EC 5.3.1.16). Catalysed by phosphoribosylformimino-5-aminoimidazole carboxamide ribotide isomerase: AEB_P3458.
(5) N-(5'-Phospho-D-1'-ribulosylformimino)-5-amino-1-(5''-phospho-D-ribosyl)-4-imidazolecarboxamide => D-erythro-1-(Imidazol-4-yl)glycerol 3-phosphate. N-(5'-Phospho-D-1'-ribulosylformimino)-5-amino-1-(5''-phospho-D-ribosyl)-4-imidazolecarboxamide + L-Glutamine <=> D-erythro-1-(Imidazol-4-yl)glycerol 3-phosphate + 1-(5'-Phosphoribosyl)-5-amino-4-imidazolecarboxamide + L-Glutamate (R04558, EC 4.3.2.10). Catalysed by imidazole glycerol-phosphate synthase subunit HisF: AEB_P3456; imidazole glycerol-phosphate synthase subunit HisH: AEB_P3459.
(6) D-erythro-1-(Imidazol-4-yl)glycerol 3-phosphate => 3-(Imidazol-4-yl)-2-oxopropyl phosphate. D-erythro-1-(Imidazol-4-yl)glycerol 3-phosphate <=> 3-(Imidazol-4-yl)-2-oxopropyl phosphate + H2O (R03457, EC 4.2.1.19). Catalysed by imidazoleglycerol-phosphate dehydratase: AEB_P3460.
(7) 3-(Imidazol-4-yl)-2-oxopropyl phosphate <=> L-Histidinol phosphate. L-Histidinol phosphate + 2-Oxoglutarate <=> 3-(Imidazol-4-yl)-2-oxopropyl phosphate + L-Glutamate (R03243, EC 2.6.1.9). Catalysed by histidinol-phosphate aminotransferase: AEB_P0951.
(8) L-Histidinol phosphate => L-Histidinol. L-Histidinol phosphate + H2O <=> L-Histidinol + Orthophosphate (R03013, EC 3.1.3.15). Catalysed by histidinol-phosphatase: AEB_P0699.
(9) L-Histidinol => L-Histidinal. L-Histidinol + NAD+ <=> L-Histidinal + NADH + H+ (R03012, EC 1.1.1.23). Catalysed by histidinol dehydrogenase: AEB_P2919.
(10) L-Histidinal => L-Histidine. L-Histidinal + H2O + NAD+ <=> L-Histidine + NADH + H+ (R01163, EC 1.1.1.23). Catalysed by histidinol dehydrogenase: AEB_P2919.

[Further reactions]
* L-Histidine => Hercynine. L-Histidine + 3 S-Adenosyl-L-methionine + H+ <=> Hercynine + 3 S-Adenosyl-L-homocysteine (R01169, EC 2.1.1.44). Catalysed by L-histidine Nalpha-methyltransferase: AEB_P1475.
* Imidazole-4-acetaldehyde => Imidazole-4-acetate. Imidazole-4-acetaldehyde + NAD+ + H2O <=> Imidazole-4-acetate + NADH + H+ (R04065, EC 1.2.1.3). Catalysed by aldehyde dehydrogenase (NAD+): AEB_P1873, AEB_P1072.

Name of this pathway: Histidine metabolism - Altererythrobacter sp. B11
KEGG pathway alb00340
Class: Metabolism > Amino acid metabolism

[Modules complete in this genome]
* Histidine degradation, histidine => N-formiminoglutamate => glutamate (M00045)
